Pathway: O-Antigen nucleotide sugar biosynthesis - Methanimicrococcus hongohii
KEGG pathway mehf00541
Organism: Methanimicrococcus hongohii (Prokaryotes > Archaea > Methanobacteriota > Methanimicrococcus)
Derived from the reference map by orthology, which does not show that the pathway is active here.
Only part of this genome's gene assignments is listed here.
Class: Metabolism > Glycan biosynthesis and metabolism

[Reactions]
D-Mannose 1-phosphate <=> GDP-mannose. GTP + D-Mannose 1-phosphate <=> Diphosphate + GDP-mannose (R00885, EC 2.7.7.13). Catalysed by mannose-1-phosphate guanylyltransferase: cugP (MmiHf6_01080).
